Organism: Rattus norvegicus (translated from human by orthology)

Regulation collected from pathway and interaction resources:
- Foxp3 regulates transcription of [this gene product] [HTRIdb; PMID 20554955]

Target: Slc35f3
Identifier: M0RA35